5-methoxycarbonylmethyl-2-thiouridine-tRNA biosynthesis in Aleadryas rufinucha

Class: tRNA modification. Proteins placed by automatic annotation (unreviewed entries).

Other members. Genes: Elp6 (ALERUF_R04249, A0A7K8HI61), Elp4 (ALERUF_R01272, A0A7K8HKQ5), Elp1 (ALERUF_R06275, A0A7K8HN79), Elp2 (ALERUF_R05572, A0A7K8HZB5), Urm1 (ALERUF_R09628, A0A7K8I1Z0)
